Pentose phosphate pathway in Mobiluncus curtisii ATCC 43063

Class: Carbohydrate degradation. Proteins placed by automatic annotation (unreviewed entries).

Sub-pathway: D-ribulose 5-phosphate from D-glucose 6-phosphate (oxidative stage)
Step 3 of 3: phosphogluconate dehydrogenase (NADP(+)-dependent, decarboxylating) (EC 1.1.1.44). Genes: gnd (HMPREF0573_10630, D6ZJQ0)
  6-phospho-D-gluconate + NADP(+) = D-ribulose 5-phosphate + CO2 + NADPH [RHEA:10116]
